Carbohydrate-active enzymes of one genome, by CAZy family (locus or protein name [GenBank protein]).
Glycoside Hydrolases (GH) in 70 proteins; GlycosylTransferases (GT) in 46 proteins; Polysaccharide Lyases (PL) in 1 proteins; Carbohydrate Esterases (CE) in 5 proteins; Carbohydrate-Binding Modules (CBM) in 13 proteins

GH1 (8): AM445_21040 [AVF13450.1]; AM445_00975 [AVF09781.1]; AM445_22695 [AVF13752.1]; AM445_24305 [AVF14044.1]; AM445_21130 [AVF13467.1]; AM445_20095 [AVF13268.1]; AM445_06915 [AVF10888.1]; AM445_19655 [AVF13185.1]
GH2 (3): AM445_04135 [AVF10375.1]; AM445_02920 (LacZ) [AVF10149.1]; AM445_28455 (LacZ) [AVF14992.1]
GH3 (2): AM445_24345 [AVF14051.1]; AM445_05485 [AVF10631.1]
GH4 (7): AM445_04200 [AVF10387.1]; AM445_13190 [AVF12008.1]; AM445_02485 [AVF10068.1]; AM445_12475 [AVF14692.1]; AM445_04605 [AVF10466.1]; AM445_15445 [AVF12404.1]; AM445_15815 [AVF12474.1]
GH5+CBM35 (1): AM445_21035 [AVF13449.1]
GH8 (2): AM445_16495 [AVF12596.1]; AM445_16535 [AVF12603.1]
GH13 (4): AM445_01640 [AVF09906.1]; AM445_25375 [AVF14232.1]; AM445_12465 (TreC) [AVF11874.1]; AM445_16230 [AVF12550.1]
GH18 (1): AM445_04780 [AVF10499.1]
GH19 (1): AM445_22030 [AVF13627.1]
GH23 (5): AM445_11445 [AVF14682.1]; AM445_26335 [AVF14404.1]; AM445_13510 [AVF12066.1]; AM445_19380 [AVF13131.1]; AM445_22265 [AVF13672.1]
GH23+CBM50+CBM50 (1): AM445_10250 [AVF11489.1]
GH24 (3): AM445_05025 [AVF10546.1]; AM445_25740 [AVF14298.1]; AM445_18825 [AVF13030.1]
GH31 (2): AM445_15805 [AVF12472.1]; AM445_06885 [AVF10883.1]
GH32 (2): AM445_08740 [AVF11210.1]; AM445_20035 [AVF14747.1]
GH36 (1): AM445_14790 [AVF12287.1]
GH37 (2): AM445_16610 (TreF) [AVF12616.1]; AM445_26345 (TreA) [AVF14406.1]
GH42 (2): AM445_12655 [AVF11911.1]; AM445_09165 [AVF11288.1]
GH43 (1): AM445_10835 [AVF11589.1]
GH43+CBM91 (2): AM445_19230 [AVF13106.1]; AM445_12135 [AVF11821.1]
GH53 (1): AM445_09170 [AVF11289.1]
GH77 (1): AM445_17105 [AVF12711.1]
GH78 (2): AM445_01365 [AVF09855.1]; AM445_01710 [AVF09920.1]
GH102 (1): AM445_20535 [AVF13353.1]
GH103 (1): AM445_21215 [AVF13484.1]
GH105 (1): AM445_25540 [AVF14262.1]
GH186 (2): AM445_05705 (MdoG) [AVF10673.1]; AM445_01065 (MdoD) [AVF09799.1]
GHnc (6): AM445_25120 [AVF14189.1]; AM445_16240 [AVF12551.1]; AM445_28105 [AVF14939.1]; AM445_04000 (fragment) [AVF10349.1]; AM445_03995 (fragment) [AVF10348.1]; AM445_05530 [AVF10640.1]
GT2 (10): AM445_04105 [AVF10369.1]; AM445_24760 [AVF14124.1]; AM445_05700 [AVF10672.1]; AM445_13140 (PgaC) [AVF11999.1]; AM445_16525 (BcsA) [AVF12602.1]; AM445_16030 [AVF12513.1]; AM445_24740 [AVF14121.1]; AM445_16795 [AVF12650.1]; AM445_16105 [AVF12526.1]; AM445_16040 [AVF12515.1]
GT4 (6): AM445_06110 [AVF10746.1]; AM445_24650 [AVF14104.1]; AM445_16050 [AVF12517.1]; AM445_24755 (fragment) [AVF14123.1]; AM445_16045 [AVF12516.1]; AM445_24655 [AVF14105.1]
GT4+GT2 (1): AM445_12155 [AVF11824.1]
GT5 (1): AM445_17060 [AVF12702.1]
GT9 (5): AM445_04890 [AVF10521.1]; AM445_16055 (RfaQ) [AVF12518.1]; AM445_16065 (fragment) [AVF14719.1]; AM445_16080 [AVF12521.1]; AM445_16085 [AVF12522.1]
GT19 (1): AM445_10410 [AVF11509.1]
GT20 (1): AM445_25525 [AVF14259.1]
GT26 (1): AM445_14295 [AVF12199.1]
GT28 (1): AM445_10935 (MurG) [AVF11609.1]
GT30 (1): AM445_16035 [AVF12514.1]
GT35 (3): AM445_17065 [AVF12703.1]; AM445_06055 [AVF10737.1]; AM445_17100 [AVF12710.1]
GT51 (4): AM445_10570 (MrcB) [AVF11540.1]; AM445_18020 [AVF12879.1]; AM445_22440 [AVF13706.1]; AM445_17200 [AVF12728.1]
GT56 (1): AM445_14305 [AVF12201.1]
GT73 (1): AM445_16075 [AVF12520.1]
GT83 (1): AM445_16810 [AVF12653.1]
GT111+GT8 (1): AM445_24730 [AVF14119.1]
GT119 (2): AM445_10940 [AVF11610.1]; AM445_07895 [AVF11056.1]
GT120 (1): AM445_14300 [AVF12200.1]
GT121 (1): AM445_16070 [AVF14720.1]
GTnc (1): AM445_24660 [AVF14106.1]
PL22 (1): AM445_20010 [AVF13252.1]
CE4 (1): AM445_01920 [AVF09961.1]
CE4+GH153 (1): AM445_13135 (PgaB) [AVF14697.1]
CE8 (1): AM445_07250 [AVF10953.1]
CE9 (1): AM445_07725 [AVF11032.1]
CE11 (1): AM445_10905 (LpxC) [AVF11603.1]
CBM34+GH13 (1): AM445_09615 [AVF11375.1]
CBM41+CBM48+GH13 (1): AM445_10590 [AVF11543.1]
CBM48+GH13 (2): AM445_17050 [AVF12700.1]; AM445_17045 [AVF12699.1]
CBM50 (4): AM445_19745 [AVF13203.1]; AM445_20850 [AVF13414.1]; AM445_25965 [AVF14340.1]; AM445_02245 [AVF10023.1]

The entry described above is Klebsiella pneumoniae AR_0066.